Thiamine diphosphate biosynthesis in Enterovibrio coralii

Class: Cofactor biosynthesis. Proteins placed by automatic annotation (unreviewed entries).

Sub-pathway: 4-methyl-5-(2-phosphoethyl)-thiazole from 5-(2-hydroxyethyl)-4-methylthiazole
Step 1 of 1: hydroxyethylthiazole kinase (EC 2.7.1.50). Genes: thiM (ATN88_02320, A0A135I7W5)
  5-(2-hydroxyethyl)-4-methylthiazole + ATP = 4-methyl-5-(2-phosphooxyethyl)-thiazole + ADP + H(+) [RHEA:24212]

Sub-pathway: thiamine diphosphate from thiamine phosphate
Step 1 of 1: thiamine-phosphate kinase (EC 2.7.4.16). Genes: thiL (ATN88_12900, A0A135I2X7)
  thiamine phosphate + ATP = thiamine diphosphate + ADP [RHEA:15913]

Not placed at a step:
Member: thiazole synthase (EC 2.8.1.10). Genes: thiG (ATN88_20735, A0A135IAJ3)
  [ThiS sulfur-carrier protein]-C-terminal-Gly-aminoethanethioate + 2-iminoacetate + 1-deoxy-D-xylulose 5-phosphate = [ThiS sulfur-carrier protein]-C-terminal Gly-Gly + 2-[(2R,5Z)-2-carboxy-4-methylthiazol-5(2H)-ylidene]ethyl phosphate + 2 H2O + H(+) [RHEA:26297]
Other members. Genes: ATN88_02315 (A0A135I7V8)
